Organism: Dianthus caryophyllus
Source: CarnationCyc enzyme list, placed on PMN pathways by enzyme name (computationally predicted pathway/genome database)

Reactions in order:
1. UDP-α-D-xylose + a (1→4)-β-D-xylan => UDP + a (1→4)-β-D-xylan (EC 2.4.2.24)
   enzyme: alpha-xylosyltransferase, encoded by DCA37309, DCA60160, DCA37652, DCA60428, DCA26084, DCA51462, DCA38590, DCA55442, DCA39177, DCA55622, DCA55907, DCA55908, DCA5280, DCA5283, DCA23055, DCA23056, DCA57875
2. UDP-α-D-glucuronate + a (1→4)-β-D-xylan => a glucuronoxylan + UDP (EC 2.4.1)
   no enzyme is linked to this step in the database
3. UDP-β-L-arabinopyranose + a (1→4)-β-D-xylan => an arabinoxylan + UDP (EC 2.4.2)
   no enzyme is linked to this step in the database
   follows step 1

Genes (17): DCA37309, DCA60160, DCA37652, DCA60428, DCA26084, DCA51462, DCA38590, DCA55442, DCA39177, DCA55622, DCA55907, DCA55908, DCA5280, DCA5283, DCA23055, DCA23056, DCA57875

This is the pathway xylan biosynthesis

Identifier: PWY-5800
Pathway class: Secondary Cell Wall
Linked pathways: UDP-α-D-xylose -> UDP-α-D-xylose biosynthesis
Evidence in the reference record: experimental
References: PMID 17944810

Summary (from the reference record of this pathway):
Xylans are a major group of hemicellulose present in the plant cell wall especially in the secondary cell wall and considered to be the second most abundant biopolymer in the plant kingdom. They consist of an β-(1- 4) linked D-xylosyl back bone partially substituted on C2 or C3 position with α- linked L-arabinose or acetyl esters or 4-O-methyl D-glucuronate or D-glucuronate. The ratio and type of substitution vary from plant to plant and even between cell types with in the same plant. While the primary cell walls of dicot plants have α-D-glucuronate (GlcA) and/or 4-O-methyl-α-D-glucuronate (4-O-Me-GlcA) residues as at O-2 of one out of every 6 to 12 xylosyl residue, the xylans in primary walls of grasses have abundant α-L-arabinofuranosyl side chains attached through (1-3) and (1-2) linkages and have only a small amount of glucuronosyl side chains[PMID 11469588].
